A KEGG organism pathway
Organism: Falsihalocynthiibacter arcticus (Prokaryotes > Bacteria > Alphaproteobacteria > Falsihalocynthiibacter)
Genes are placed on KEGG's reference pathway by orthology. The organism may not use every step.
Only part of this genome's gene assignments is listed here.

## Reaction sequence 1
1. Acetyl-CoA <=> Acetyl phosphate. Acetyl-CoA + Orthophosphate <=> CoA + Acetyl phosphate (R00230, EC 2.3.1.8). Catalysed by phosphate acetyltransferase: RC74_05650.
2. Acetyl phosphate <=> Acetate. ATP + Acetate <=> ADP + Acetyl phosphate (R00315, EC 2.7.2.1). Catalysed by acetate kinase: RC74_05655.

## Further reactions
  Acetyl-CoA => Malonyl-CoA. ATP + Acetyl-CoA + HCO3- <=> ADP + Orthophosphate + Malonyl-CoA (R00742, EC 6.4.1.2). Catalysed by acetyl-CoA carboxylase, biotin carboxylase subunit: RC74_21235; acetyl-CoA carboxylase carboxyl transferase subunit alpha: RC74_08490; acetyl-CoA carboxylase carboxyl transferase subunit beta: RC74_04605; acetyl-CoA carboxylase biotin carboxyl carrier protein: RC74_21230.
  Fumarate <=> (S)-Malate. (S)-Malate <=> Fumarate + H2O (R01082, EC 4.2.1.2). Catalysed by fumarate hydratase, class II: RC74_15920.
  L-erythro-3-Methylmalyl-CoA => 2-Methylfumaryl-CoA. L-erythro-3-Methylmalyl-CoA <=> 2-Methylfumaryl-CoA + H2O (R05076, EC 4.2.1.148). Catalysed by 2-methylfumaryl-CoA hydratase: RC74_09380.
  Acetoacetyl-CoA => Acetyl-CoA. 2 Acetyl-CoA <=> CoA + Acetoacetyl-CoA (R00238, EC 2.3.1.9). Catalysed by acetyl-CoA C-acetyltransferase: RC74_02115, RC74_05345, RC74_06590, RC74_08420, RC74_20720.
  Pyruvate => Phosphoenolpyruvate. ATP + Pyruvate + Orthophosphate <=> AMP + Phosphoenolpyruvate + Diphosphate (R00206, EC 2.7.9.1). Catalysed by pyruvate, orthophosphate dikinase: RC74_00225.
  Pyruvate => Oxaloacetate. ATP + Pyruvate + HCO3- <=> ADP + Orthophosphate + Oxaloacetate (R00344, EC 6.4.1.1). Catalysed by pyruvate carboxylase: RC74_20250.
  Oxaloacetate => (S)-Malate. (S)-Malate + NAD+ <=> Oxaloacetate + NADH + H+ (R00342, EC 1.1.1.37). Catalysed by malate dehydrogenase: RC74_09350.
  Succinate => Succinyl-CoA. ATP + Succinate + CoA <=> ADP + Orthophosphate + Succinyl-CoA (R00405, EC 6.2.1.5). Catalysed by succinyl-CoA synthetase beta subunit: sucC (RC74_09340).
  2-Oxoglutarate => Isocitrate. Isocitrate + NADP+ <=> 2-Oxoglutarate + CO2 + NADPH + H+ (R00267, EC 1.1.1.42). Catalysed by isocitrate dehydrogenase: RC74_18120.
  Formate + Tetrahydrofolate => 10-Formyltetrahydrofolate. Tetrahydrofolate + Formate + ATP <=> ADP + Orthophosphate + 10-Formyltetrahydrofolate (R00943, EC 6.3.4.3). Catalysed by formate--tetrahydrofolate ligase: RC74_02610.
  Acetate => Acetyl-CoA. ATP + Acetate + CoA <=> AMP + Diphosphate + Acetyl-CoA (R00235, EC 6.2.1.1). Catalysed by acetyl-CoA synthetase: RC74_19975, RC74_21175.

This pathway is Carbon fixation pathways in prokaryotes - Falsihalocynthiibacter arcticus.
KEGG pathway hat00720
Class: Metabolism > Energy metabolism

Carbon fixation is an important pathway for autotrophs living in various environments. Plants and cyanobacteria fix CO2 as organic compounds using solar energy mainly by the reductive pentose phosphate cycle (also called Calvin cycle, Calvin-Benson cycle, or Calvin-Benson-Bassham cycle). There are, at least, five additional carbon fixation pathways known to exist in autotrophic bacteria and archaea, which differ in reducing compounds, energy source, and oxygen sensitivity of enzymes. (i) The reductive citric acid cycle (Arnon-Buchanan cycle) is found in microaerophiles and anaerobes, such as green sulfur bacteria. In one complete turn of this cycle, four molecules of CO2 are fixed by the enzymes that are sensitive to oxygen, resulting in the production of one molecule of oxaloacetate, which is itself an intermediate of the cycle. (ii) The reductive acetyl-CoA pathway (Wood-Ljungdahl pathway) is found in strictly anaerobic bacteria and archaea (Proteobacteria, Planctomycetes, Spirochaetes, and Euryarchaeota), some of which are methane-forming. A bifunctional enzyme, carbon monoxide dehydrogenase/acetyl-CoA synthase, catalyzes the reactions from CO2 to CO and from CO2 to a methyl group, and then to generate acetyl-CoA. (iii) The 3-hydroxypropionate bicycle is found in some green non-sulphur bacteria of the family Chloroflexaceae. In one complete turn of this bicycle, three molecules of bicarbonate are converted into one molecule of pyruvate. In addition, this bicycle provides the secondary benefit of useful intermediates for biosynthesis: acetyl-CoA, glyoxylate, and succinyl-CoA. (iv) The hydroxypropionate-hydroxybutyrate cycle is found in aerobic Crenarchaeota, Acidianus, Metallosphaera, and Sulfolobales. Some of the intermediates and the carboxylation reactions are the same as in the 3-hydroxypropionate bicycle. One complete turn of this cycle generates two molecules of acetyl-CoA, one of which is reutilized in the the cycle and the other is removed for cell material biosynthesis. (v) The dicarboxylate-hydroxybutyrate cycle was named after its intermediates: succinate (a kind of dicarboxylate) and hydroxybutyrate. This cycle has been found only in Ignicoccus hospitals, a strictly anaerobic hyperthermophilic archaea. Recent genome study suggests that this cycle may exist in Desulfurococcales (to which Ignicoccus belongs) and Thermoproteales (a taxon close to the origin of archaea). The first half of the cycle, from acetyl-CoA to succinate-CoA, corresponds to the reductive citric acid cycle and the latter half of the cycle, from succinate-CoA to two molecules of acetyl-CoA, corresponds to the hydroxypropionate-hydroxybutyrate cycle.

## Modules complete in this genome
  Phosphate acetyltransferase-acetate kinase pathway, acetyl-CoA => acetate (M00579)
